ecYeastGEM (ecModels, model): Tyrosine metabolism
Organism: Saccharomyces cerevisiae S288C
125 reactions and 22 genes.

reaction | equation | compartment | EC | gene rule | PMID
mitochondrial alcohol dehydrogenase (arm) | acetaldehyde + H+ + NADH → pmet_r_0165 | mitochondrion | - | ADH4 or ADH3 | -
mitochondrial alcohol dehydrogenase (No1) | pmet_r_0165 [mitochondrion] + 3.0864e-07 prot_P10127 [cytoplasm] → ethanol [mitochondrion] + NAD [mitochondrion] | several | - | ADH4 | -
mitochondrial alcohol dehydrogenase (No2) | pmet_r_0165 [mitochondrion] + 9.8155e-07 prot_P07246 [cytoplasm] → ethanol [mitochondrion] + NAD [mitochondrion] | several | - | ADH3 | -
aldehyde dehydrogenase (2-methylbutanol, NAD) (arm) | 2-methylbutanal + H+ + NADH → pmet_r_0166 | cytoplasm | - | ADH5 or SFA1 or ADH1 | -
aldehyde dehydrogenase (2-methylbutanol, NAD) (No1) | pmet_r_0166 + 3.1281e-05 prot_P38113 → 2-methylbutanol + NAD | cytoplasm | - | ADH5 | -
aldehyde dehydrogenase (2-methylbutanol, NAD) (No2) | pmet_r_0166 + 8.0515e-06 prot_P32771 → 2-methylbutanol + NAD | cytoplasm | - | SFA1 | -
aldehyde dehydrogenase (2-methylbutanol, NAD) (No3) | pmet_r_0166 + 3.0864e-07 prot_P00330 → 2-methylbutanol + NAD | cytoplasm | - | ADH1 | -
aldehyde dehydrogenase (2-methylbutanol, NAD) (arm) | 2-methylbutanal + H+ + NADH → pmet_r_0167 | mitochondrion | - | ADH4 or ADH3 | -
aldehyde dehydrogenase (2-methylbutanol, NAD) (No1) | 3.0864e-07 prot_P10127 [cytoplasm] + pmet_r_0167 [mitochondrion] → 2-methylbutanol [mitochondrion] + NAD [mitochondrion] | several | - | ADH4 | -
aldehyde dehydrogenase (2-methylbutanol, NAD) (No2) | 3.1281e-05 prot_P07246 [cytoplasm] + pmet_r_0167 [mitochondrion] → 2-methylbutanol [mitochondrion] + NAD [mitochondrion] | several | - | ADH3 | -
aldehyde dehydrogenase (2-phenylethanol, NAD) (arm) | H+ + NADH + phenylacetaldehyde → pmet_r_0169 | cytoplasm | - | ADH5 or SFA1 or ADH1 | -
aldehyde dehydrogenase (2-phenylethanol, NAD) (No1) | 3.1281e-05 prot_P38113 + pmet_r_0169 → 2-phenylethanol + NAD | cytoplasm | - | ADH5 | -
aldehyde dehydrogenase (2-phenylethanol, NAD) (No2) | 8.0515e-06 prot_P32771 + pmet_r_0169 → 2-phenylethanol + NAD | cytoplasm | - | SFA1 | -
aldehyde dehydrogenase (2-phenylethanol, NAD) (No3) | 3.0864e-07 prot_P00330 + pmet_r_0169 → 2-phenylethanol + NAD | cytoplasm | - | ADH1 | -
aldehyde dehydrogenase (2-phenylethanol, NAD) (arm) | H+ + NADH + phenylacetaldehyde → pmet_r_0170 | mitochondrion | - | ADH4 or ADH3 | -
aldehyde dehydrogenase (2-phenylethanol, NAD) (No1) | 3.0864e-07 prot_P10127 [cytoplasm] + pmet_r_0170 [mitochondrion] → 2-phenylethanol [mitochondrion] + NAD [mitochondrion] | several | - | ADH4 | -
aldehyde dehydrogenase (2-phenylethanol, NAD) (No2) | 3.1281e-05 prot_P07246 [cytoplasm] + pmet_r_0170 [mitochondrion] → 2-phenylethanol [mitochondrion] + NAD [mitochondrion] | several | - | ADH3 | -
aldehyde dehydrogenase (3-aminopropanal, NAD) (arm) | 3-aminopropanal + H2O + NAD → pmet_r_0172 | cytoplasm | - | HFD1 or ALD3 or ALD2 | -
aldehyde dehydrogenase (3-aminopropanal, NAD) (No1) | pmet_r_0172 + 4.1152e-06 prot_Q04458 → beta-alanine + 2 H+ + NADH | cytoplasm | - | HFD1 | -
aldehyde dehydrogenase (3-aminopropanal, NAD) (No2) | pmet_r_0172 + 4.1152e-06 prot_P54114 → beta-alanine + 2 H+ + NADH | cytoplasm | - | ALD3 | -
aldehyde dehydrogenase (3-aminopropanal, NAD) (No3) | pmet_r_0172 + 8.7627e-06 prot_P47771 → beta-alanine + 2 H+ + NADH | cytoplasm | - | ALD2 | -
aldehyde dehydrogenase (isoamyl alcohol, NAD) (arm) | 3-methylbutanal + H+ + NADH → pmet_r_0179 | cytoplasm | - | ADH5 or SFA1 or ADH1 | -
aldehyde dehydrogenase (isoamyl alcohol, NAD) (No1) | 3.1281e-05 prot_P38113 + pmet_r_0179 → isoamylol + NAD | cytoplasm | - | ADH5 | -
aldehyde dehydrogenase (isoamyl alcohol, NAD) (No2) | 8.0515e-06 prot_P32771 + pmet_r_0179 → isoamylol + NAD | cytoplasm | - | SFA1 | -
aldehyde dehydrogenase (isoamyl alcohol, NAD) (No3) | 3.0864e-07 prot_P00330 + pmet_r_0179 → isoamylol + NAD | cytoplasm | - | ADH1 | -
aldehyde dehydrogenase (isoamyl alcohol, NAD) (arm) | 3-methylbutanal + H+ + NADH → pmet_r_0180 | mitochondrion | - | ADH4 or ADH3 | -
aldehyde dehydrogenase (isoamyl alcohol, NAD) (No1) | 3.0864e-07 prot_P10127 [cytoplasm] + pmet_r_0180 [mitochondrion] → isoamylol [mitochondrion] + NAD [mitochondrion] | several | - | ADH4 | -
aldehyde dehydrogenase (isoamyl alcohol, NAD) (No2) | 3.1281e-05 prot_P07246 [cytoplasm] + pmet_r_0180 [mitochondrion] → isoamylol [mitochondrion] + NAD [mitochondrion] | several | - | ADH3 | -
aldehyde dehydrogenase (isobutyl alcohol, NAD) (arm) | H+ + isobutyraldehyde + NADH → pmet_r_0182 | cytoplasm | - | ADH5 or SFA1 or ADH1 | -
aldehyde dehydrogenase (isobutyl alcohol, NAD) (No1) | 3.1281e-05 prot_P38113 + pmet_r_0182 → isobutanol + NAD | cytoplasm | - | ADH5 | -
aldehyde dehydrogenase (isobutyl alcohol, NAD) (No2) | 8.0515e-06 prot_P32771 + pmet_r_0182 → isobutanol + NAD | cytoplasm | - | SFA1 | -
aldehyde dehydrogenase (isobutyl alcohol, NAD) (No3) | 3.0864e-07 prot_P00330 + pmet_r_0182 → isobutanol + NAD | cytoplasm | - | ADH1 | -
aldehyde dehydrogenase (isobutyl alcohol, NAD) (arm) | H+ + isobutyraldehyde + NADH → pmet_r_0183 | mitochondrion | - | ADH4 or ADH3 | -
aldehyde dehydrogenase (isobutyl alcohol, NAD) (No1) | 3.0864e-07 prot_P10127 [cytoplasm] + pmet_r_0183 [mitochondrion] → isobutanol [mitochondrion] + NAD [mitochondrion] | several | - | ADH4 | -
aldehyde dehydrogenase (isobutyl alcohol, NAD) (No2) | 3.1281e-05 prot_P07246 [cytoplasm] + pmet_r_0183 [mitochondrion] → isobutanol [mitochondrion] + NAD [mitochondrion] | several | - | ADH3 | -
aldehyde dehydrogenase (phenylacetaldehyde, NAD) (arm) | H2O + NAD + phenylacetaldehyde → pmet_r_0185 | cytoplasm | - | ALD3 or ALD2 | -
aldehyde dehydrogenase (phenylacetaldehyde, NAD) (No1) | 5.5556e-06 prot_P54114 + pmet_r_0185 → 2 H+ + NADH + phenylacetic acid | cytoplasm | - | ALD3 | -
aldehyde dehydrogenase (phenylacetaldehyde, NAD) (No2) | 8.7627e-06 prot_P47771 + pmet_r_0185 → 2 H+ + NADH + phenylacetic acid | cytoplasm | - | ALD2 | -
aldehyde dehydrogenase (tryptophol, NAD) (arm) | H+ + indol-3-ylacetaldehyde + NADH → pmet_r_0186 | cytoplasm | - | ADH5 or SFA1 or ADH1 | -
aldehyde dehydrogenase (tryptophol, NAD) (No1) | 3.1281e-05 prot_P38113 + pmet_r_0186 → NAD + tryptophol | cytoplasm | - | ADH5 | -
aldehyde dehydrogenase (tryptophol, NAD) (No2) | 8.0515e-06 prot_P32771 + pmet_r_0186 → NAD + tryptophol | cytoplasm | - | SFA1 | -
aldehyde dehydrogenase (tryptophol, NAD) (No3) | 3.0864e-07 prot_P00330 + pmet_r_0186 → NAD + tryptophol | cytoplasm | - | ADH1 | -
aldehyde dehydrogenase (tryptophol, NAD) (arm) | H+ + indol-3-ylacetaldehyde + NADH → pmet_r_0187 | mitochondrion | - | ADH4 or ADH3 | -
aldehyde dehydrogenase (tryptophol, NAD) (No1) | 3.0864e-07 prot_P10127 [cytoplasm] + pmet_r_0187 [mitochondrion] → NAD [mitochondrion] + tryptophol [mitochondrion] | several | - | ADH4 | -
aldehyde dehydrogenase (tryptophol, NAD) (No2) | 3.1281e-05 prot_P07246 [cytoplasm] + pmet_r_0187 [mitochondrion] → NAD [mitochondrion] + tryptophol [mitochondrion] | several | - | ADH3 | -
formaldehyde dehydrogenase (No1) | formaldehyde + glutathione + NAD + 0.00021701 prot_P32771 → H+ + NADH + S-formylglutathione | cytoplasm | - | SFA1 | -
aldehyde dehydrogenase (1-propanol, NAD) (arm) | H+ + NADH + propanal → pmet_r_4653 | mitochondrion | - | ADH4 or ADH3 | -
aldehyde dehydrogenase (1-propanol, NAD) (No1) | 3.0864e-07 prot_P10127 [cytoplasm] + pmet_r_4653 [mitochondrion] → NAD [mitochondrion] + propanol [mitochondrion] | several | - | ADH4 | -
aldehyde dehydrogenase (1-propanol, NAD) (No2) | 0.00038052 prot_P07246 [cytoplasm] + pmet_r_4653 [mitochondrion] → NAD [mitochondrion] + propanol [mitochondrion] | several | - | ADH3 | -
aldehyde dehydrogenase (methionol, NAD) (arm) | H+ + NADH + methional → pmet_r_4661 | cytoplasm | - | ADH5 or SFA1 or ADH1 | -
aldehyde dehydrogenase (methionol, NAD) (No1) | 3.1281e-05 prot_P38113 + pmet_r_4661 → NAD + methionol | cytoplasm | - | ADH5 | -
aldehyde dehydrogenase (methionol, NAD) (No2) | 8.0515e-06 prot_P32771 + pmet_r_4661 → NAD + methionol | cytoplasm | - | SFA1 | -
aldehyde dehydrogenase (methionol, NAD) (No3) | 3.0864e-07 prot_P00330 + pmet_r_4661 → NAD + methionol | cytoplasm | - | ADH1 | -
aldehyde dehydrogenase (methionol, NAD) (arm) | H+ + NADH + methional → pmet_r_4662 | mitochondrion | - | ADH4 or ADH3 | -
aldehyde dehydrogenase (methionol, NAD) (No1) | 3.0864e-07 prot_P10127 [cytoplasm] + pmet_r_4662 [mitochondrion] → NAD [mitochondrion] + methionol [mitochondrion] | several | - | ADH4 | -
aldehyde dehydrogenase (methionol, NAD) (No2) | 3.1281e-05 prot_P07246 [cytoplasm] + pmet_r_4662 [mitochondrion] → NAD [mitochondrion] + methionol [mitochondrion] | several | - | ADH3 | -
aldehyde dehydrogenase (methionol, NADP) (arm) | H+ + NADPH + methional → pmet_r_4663 | cytoplasm | - | ADH7 or YPR1 or ADH6 | -
aldehyde dehydrogenase (methionol, NADP) (No1) | 4.2735e-05 prot_P25377 + pmet_r_4663 → NADP(+) + methionol | cytoplasm | - | ADH7 | -
succinate-semialdehyde dehydrogenase (NADP) (No1) | H2O + NADP(+) + succinic semialdehyde + 1.2291e-05 prot_P38067 → 2 H+ + NADPH + succinate | cytoplasm | - | UGA2 | -
aldehyde dehydrogenase (methionol, NADP) (No2) | 2.3641e-06 prot_Q12458 + pmet_r_4663 → NADP(+) + methionol | cytoplasm | - | YPR1 | -
aldehyde dehydrogenase (methionol, NADP) (No3) | 3.0864e-07 prot_Q04894 + pmet_r_4663 → NADP(+) + methionol | cytoplasm | - | ADH6 | -
aldehyde dehydrogenase (tyrosol, NAD) (arm) | H+ + NADH + (4-hydroxyphenyl)acetaldehyde → pmet_r_4670 | cytoplasm | - | ADH5 or SFA1 or ADH1 | -
aldehyde dehydrogenase (tyrosol, NAD) (No1) | 3.1281e-05 prot_P38113 + pmet_r_4670 → NAD + tyrosol | cytoplasm | - | ADH5 | -
aldehyde dehydrogenase (tyrosol, NAD) (No2) | 8.0515e-06 prot_P32771 + pmet_r_4670 → NAD + tyrosol | cytoplasm | - | SFA1 | -
aldehyde dehydrogenase (tyrosol, NAD) (No3) | 3.0864e-07 prot_P00330 + pmet_r_4670 → NAD + tyrosol | cytoplasm | - | ADH1 | -
aldehyde dehydrogenase (tyrosol, NAD) (arm) | H+ + NADH + (4-hydroxyphenyl)acetaldehyde → pmet_r_4671 | mitochondrion | - | ADH4 or ADH3 | -
aldehyde dehydrogenase (tyrosol, NAD) (No1) | 3.0864e-07 prot_P10127 [cytoplasm] + pmet_r_4671 [mitochondrion] → NAD [mitochondrion] + tyrosol [mitochondrion] | several | - | ADH4 | -
aldehyde dehydrogenase (tyrosol, NAD) (No2) | 3.1281e-05 prot_P07246 [cytoplasm] + pmet_r_4671 [mitochondrion] → NAD [mitochondrion] + tyrosol [mitochondrion] | several | - | ADH3 | -
aldehyde dehydrogenase (tyrosol, NADP) (arm) | H+ + NADPH + (4-hydroxyphenyl)acetaldehyde → pmet_r_4672 | cytoplasm | - | ADH7 or YPR1 or ADH6 | -
aldehyde dehydrogenase (tyrosol, NADP) (No1) | 4.2735e-05 prot_P25377 + pmet_r_4672 → NADP(+) + tyrosol | cytoplasm | - | ADH7 | -
aldehyde dehydrogenase (tyrosol, NADP) (No2) | 2.3641e-06 prot_Q12458 + pmet_r_4672 → NADP(+) + tyrosol | cytoplasm | - | YPR1 | -
aldehyde dehydrogenase (tyrosol, NADP) (No3) | 3.0864e-07 prot_Q04894 + pmet_r_4672 → NADP(+) + tyrosol | cytoplasm | - | ADH6 | -
2-aminoadipate transaminase (arm) | 2-oxoadipic acid + L-glutamate → pmet_r_0018 | cytoplasm | - | YER152C or ARO8 or BNA3 | -
2-aminoadipate transaminase (No1) | pmet_r_0018 + 1.8038e-07 prot_P10356 → 2-oxoglutarate + L-2-aminoadipate | cytoplasm | - | YER152C | -
aspartate transaminase (No1) | 2-oxoglutarate + L-aspartate + 8.6266e-07 prot_P23542 → L-glutamate + oxaloacetate | cytoplasm | - | AAT2 | -
histidinol-phosphate transaminase (No1) | 3-(imidazol-4-yl)-2-oxopropyl dihydrogen phosphate + L-glutamate + 8.9606e-08 prot_P07172 → 2-oxoglutarate + L-histidinol phosphate | cytoplasm | - | HIS5 | -
L-erythro-4-hydroxyglutamate:2-oxoglutarate aminotransferase (No1) | 2-oxoglutarate + erythro-4-hydroxy-L-glutamic acid + 8.6266e-07 prot_P23542 → 4-hydroxy-2-oxoglutarate + L-glutamate | cytoplasm | - | AAT2 | -
tyrosine transaminase (No1) | 3-(4-hydroxyphenyl)pyruvate + L-glutamate + 2.3148e-07 prot_P53090 → 2-oxoglutarate + L-tyrosine | cytoplasm | - | ARO8 | -
phenylalanine transaminase (No1) | 2-oxoglutarate + L-phenylalanine + 2.3148e-07 prot_P53090 → keto-phenylpyruvate + L-glutamate | cytoplasm | - | ARO8 | -
tryptophan transaminase (No1) | keto-phenylpyruvate + L-tryptophan + 7.9365e-07 prot_P38840 → indole-3-pyruvate + L-phenylalanine | cytoplasm | - | ARO9 | -
phenylalanine transaminase (No1) | L-phenylalanine + pyruvate + 2.3148e-07 prot_P38840 → keto-phenylpyruvate + L-alanine | cytoplasm | - | ARO9 | -
phenylalanine transaminase (reversible) (No1) | keto-phenylpyruvate + L-glutamate + 2.3148e-07 prot_P53090 → 2-oxoglutarate + L-phenylalanine | cytoplasm | - | ARO8 | -
tryptophan transaminase (No1) | 2-oxoglutarate + L-tryptophan + 7.9365e-07 prot_P53090 → indole-3-pyruvate + L-glutamate | cytoplasm | - | ARO8 | -
aspartate transaminase (reversible) (No1) | L-glutamate + oxaloacetate + 4.8393e-07 prot_P23542 → 2-oxoglutarate + L-aspartate | cytoplasm | - | AAT2 | -
2-aminoadipate transaminase (reversible) (arm) | 2-oxoglutarate + L-2-aminoadipate → pmet_r_0018_REV | cytoplasm | - | YER152C or ARO8 or BNA3 | -
2-aminoadipate transaminase (reversible) (No1) | 9.992e-07 prot_P10356 + pmet_r_0018_REV → 2-oxoadipic acid + L-glutamate | cytoplasm | - | YER152C | -
2-aminoadipate transaminase (reversible) (No2) | 9.992e-07 prot_P53090 + pmet_r_0018_REV → 2-oxoadipic acid + L-glutamate | cytoplasm | - | ARO8 | -
2-aminoadipate transaminase (reversible) (No3) | 3.6216e-05 prot_P47039 + pmet_r_0018_REV → 2-oxoadipic acid + L-glutamate | cytoplasm | - | BNA3 | -
tyrosine transaminase (reversible) (No1) | 2-oxoglutarate + L-tyrosine + 5.5556e-07 prot_P53090 → 3-(4-hydroxyphenyl)pyruvate + L-glutamate | cytoplasm | - | ARO8 | -
tyrosine transaminase (No1) | 3-(4-hydroxyphenyl)pyruvate + L-alanine + 1.8038e-07 prot_P38840 → L-tyrosine + pyruvate | cytoplasm | - | ARO9 | -
tyrosine transaminase (reversible) (No1) | L-tyrosine + pyruvate + 5.5556e-07 prot_P38840 → 3-(4-hydroxyphenyl)pyruvate + L-alanine | cytoplasm | - | ARO9 | -
phenylalanine transaminase (reversible) (No1) | keto-phenylpyruvate + L-alanine + 1.8038e-07 prot_P38840 → L-phenylalanine + pyruvate | cytoplasm | - | ARO9 | -
2-aminoadipate transaminase (No2) | pmet_r_0018 + 2.3148e-07 prot_P53090 → 2-oxoglutarate + L-2-aminoadipate | cytoplasm | - | ARO8 | -
2-aminoadipate transaminase (No3) | pmet_r_0018 + 1.8038e-07 prot_P47039 → 2-oxoglutarate + L-2-aminoadipate | cytoplasm | - | BNA3 | -
alcohol dehydrogenase (ethanol to acetaldehyde) (No1) | ethanol + NAD + 1.9425e-06 prot_P00331 → acetaldehyde + H+ + NADH | cytoplasm | - | ADH2 | -
alcohol dehydrogenase, (acetaldehyde to ethanol) (arm) | acetaldehyde + H+ + NADH → pmet_r_2115 | cytoplasm | - | ADH5 or ADH1 | -
alcohol dehydrogenase, (acetaldehyde to ethanol) (No1) | 9.8155e-07 prot_P38113 + pmet_r_2115 → ethanol + NAD | cytoplasm | - | ADH5 | -
alcohol dehydrogenase, (acetaldehyde to ethanol) (No2) | 3.0864e-07 prot_P00330 + pmet_r_2115 → ethanol + NAD | cytoplasm | - | ADH1 | -
acetaldehyde dehydrogenase (arm) | acetaldehyde + H2O + NAD → pmet_r_2116 | cytoplasm | - | HFD1 or ALD2 or ALD5 or ALD4 | -
acetaldehyde dehydrogenase (No1) | 1.41e-05 prot_Q04458 + pmet_r_2116 → acetate + 2 H+ + NADH | cytoplasm | - | HFD1 | -
acetaldehyde dehydrogenase (No2) | 8.7627e-06 prot_P47771 + pmet_r_2116 → acetate + 2 H+ + NADH | cytoplasm | - | ALD2 | -
acetaldehyde dehydrogenase (No3) | 7.7375e-06 prot_P40047 + pmet_r_2116 → acetate + 2 H+ + NADH | cytoplasm | - | ALD5 | -
acetaldehyde dehydrogenase (No4) | 7.7375e-06 prot_P46367 + pmet_r_2116 → acetate + 2 H+ + NADH | cytoplasm | - | ALD4 | -
aspartate transaminase (No1) | L-glutamate [mitochondrion] + oxaloacetate [mitochondrion] + 4.8393e-07 prot_Q01802 [cytoplasm] → 2-oxoglutarate [mitochondrion] + L-aspartate [mitochondrion] | several | - | AAT1 | -
L-erythro-4-hydroxyglutamate:2-oxoglutarate aminotransferase (No1) | 2-oxoglutarate [mitochondrion] + erythro-4-hydroxy-L-glutamic acid [mitochondrion] + 8.6266e-07 prot_Q01802 [cytoplasm] → 4-hydroxy-2-oxoglutarate [mitochondrion] + L-glutamate [mitochondrion] | several | - | AAT1 | -
aspartate transaminase (No1) | 2-oxoglutarate [peroxisome] + L-aspartate [peroxisome] + 8.6266e-07 prot_P23542 [cytoplasm] → L-glutamate [peroxisome] + oxaloacetate [peroxisome] | several | - | AAT2 | -
tyrosine transaminase (No1) | 3-(4-hydroxyphenyl)pyruvate [peroxisome] + L-glutamate [peroxisome] + 4.1459e-07 prot_P23542 [cytoplasm] → 2-oxoglutarate [peroxisome] + L-tyrosine [peroxisome] | several | - | AAT2 | -
L-erythro-4-hydroxyglutamate:2-oxoglutarate aminotransferase (No1) | 2-oxoglutarate [peroxisome] + erythro-4-hydroxy-L-glutamic acid [peroxisome] + 8.6266e-07 prot_P23542 [cytoplasm] → 4-hydroxy-2-oxoglutarate [peroxisome] + L-glutamate [peroxisome] | several | - | AAT2 | -
aspartate transaminase (reversible) (No1) | L-glutamate [peroxisome] + oxaloacetate [peroxisome] + 4.8393e-07 prot_P23542 [cytoplasm] → 2-oxoglutarate [peroxisome] + L-aspartate [peroxisome] | several | - | AAT2 | -
aldehyde dehydrogenase (1-propanol, NAD) (arm) | H+ + NADH + propanal → pmet_r_4652 | cytoplasm | - | ADH5 or SFA1 or ADH1 | -
aldehyde dehydrogenase (1-propanol, NAD) (No1) | 0.00038052 prot_P38113 + pmet_r_4652 → NAD + propanol | cytoplasm | - | ADH5 | -
aldehyde dehydrogenase (1-propanol, NAD) (No2) | 3.3069e-06 prot_P32771 + pmet_r_4652 → NAD + propanol | cytoplasm | - | SFA1 | -
aldehyde dehydrogenase (1-propanol, NAD) (No3) | 3.0864e-07 prot_P00330 + pmet_r_4652 → NAD + propanol | cytoplasm | - | ADH1 | -
aldehyde dehydrogenase (1-propanol, NADP) (arm) | H+ + NADPH + propanal → pmet_r_4654 | cytoplasm | - | ADH7 or YPR1 or ADH6 | -
aldehyde dehydrogenase (1-propanol, NADP) (No1) | 4.2735e-05 prot_P25377 + pmet_r_4654 → NADP(+) + propanol | cytoplasm | - | ADH7 | -
aldehyde dehydrogenase (1-propanol, NADP) (No2) | 2.3641e-06 prot_Q12458 + pmet_r_4654 → NADP(+) + propanol | cytoplasm | - | YPR1 | -
aldehyde dehydrogenase (1-propanol, NADP) (No3) | 3.0864e-07 prot_Q04894 + pmet_r_4654 → NADP(+) + propanol | cytoplasm | - | ADH6 | -
aldehyde dehydrogenase (arm) | H2O + NAD + propanal → pmet_r_4678 | cytoplasm | - | ALD2 or ALD3 or ALD4 | -
aldehyde dehydrogenase (No1) | 8.7627e-06 prot_P47771 + pmet_r_4678 → H+ + NADH + propionate | cytoplasm | - | ALD2 | -
aldehyde dehydrogenase (reversible) (arm) | H+ + NADH + propionate → pmet_r_4678_REV | cytoplasm | - | ALD2 or ALD3 or ALD4 | -
aldehyde dehydrogenase (reversible) (No1) | 8.7627e-06 prot_P47771 + pmet_r_4678_REV → H2O + NAD + propanal | cytoplasm | - | ALD2 | -
aldehyde dehydrogenase (reversible) (No2) | 1.1574e-06 prot_P54114 + pmet_r_4678_REV → H2O + NAD + propanal | cytoplasm | - | ALD3 | -
aldehyde dehydrogenase (reversible) (No3) | 3.9085e-06 prot_P46367 + pmet_r_4678_REV → H2O + NAD + propanal | cytoplasm | - | ALD4 | -
aldehyde dehydrogenase (No2) | 1.41e-05 prot_P54114 + pmet_r_4678 → H+ + NADH + propionate | cytoplasm | - | ALD3 | -
aldehyde dehydrogenase (No3) | 3.9085e-06 prot_P46367 + pmet_r_4678 → H+ + NADH + propionate | cytoplasm | - | ALD4 | -

Genes: YER152C, ARO8, BNA3, ADH2, ADH4, ADH3, ADH5, SFA1, ADH1, HFD1, ALD3, ALD2, AAT2, AAT1, HIS5, UGA2, ALD5, ALD4, ARO9, ADH7, YPR1, ADH6